Organism: Arabidopsis halleri
Source: AhalleriCyc enzyme list, placed on PMN pathways by enzyme name (computationally predicted pathway/genome database)

Steps:
1. UDP-α-D-glucose + H2O + 2 NAD+ => UDP-α-D-glucuronate + 2 NADH + 3 H+ (EC 1.1.1.22)
   enzyme: UDP-glucose 6-dehydrogenase, encoded by Ah7G19060, Ah1G29450, Ah7G39000, Ah1U00600, Ah6G16820
2. UDP-α-D-glucuronate + H+ => UDP-α-D-xylose + CO2 (EC 4.1.1.35)
   enzyme: UDP-xylose synthase, encoded by Ah4G11780, Ah4G13130, Ah1G08730, Ah1G10050, Ah4G37450, Ah5G14700, Ah5G23480, Ah5G35070, Ah8G25890

Genes (14): Ah7G19060, Ah1G29450, Ah7G39000, Ah1U00600, Ah6G16820, Ah4G11780, Ah4G13130, Ah1G08730, Ah1G10050, Ah4G37450, Ah5G14700, Ah5G23480, Ah5G35070, Ah8G25890

The pathway described above is: UDP-α-D-xylose biosynthesis

Identifier: PWY-4821
Synonyms: UDP-xylose biosynthesis; UDP-D-xylose biosynthesis
Pathway class: UDP-sugar Biosynthesis
Part of: UDP-sugars interconversion
Sub-pathways: UDP-α-D-glucuronate biosynthesis (from UDP-glucose)
Linked pathways: UDP-α-D-glucose -> UDP-α-D-glucose biosynthesis I
Evidence in the reference record: computational

Summary (from the reference record of this pathway):
General Information: UDP-xylose (UDP-Xyl) is a nucleotide sugar involved in the synthesis of diverse plant cell wall hemicellulose (xyloglucan, xylan) and minor plant metabolites. Moreover, UDP-Xyl is required for the synthesis of glycoproteins, animal proteoglycans and fungal polysaccharides (for review see [PMID 12481102]). This Pathway in Plants: In plants, the biosynthesis of UDP-Xyl occurs both in the cytosol and in membrane-bound compartments. The major biosynthesis route occurs through the conversion of UDP-glucose (UDP-Glc). This conversion involves two enzymatic steps: the oxidation of UDP-Glc to UDP-glucuronate (UDP-GlcA) by a UDP-Glc dehydrogenase and the subsequent decarboxylation to UDP-Xyl by a UDP-GlcA decarboxylase. Regulation of these enzymes is important in understanding the partitioning of carbon into hemicellulose away from starch, sucrose and cellulose, which are irreversible processes. Biochemical evidence suggests that the timing of expression of UDP-Glc dehydrogenase and to some extent that of UDP-GlcA decarboxylase may control the flux of carbon into hemicellulose in vascular differentiating tissues. Key Notes on the Enzymes: In plants, two different types of UDP-Glc dehydrogenases have been identified so far: the first type, exemplified by the UDP-Glc dehydrogenase isolated from soybean nodules [PMID 8938413], has a unique catalytic activity towards UDP-Glc (EC 1.1.1.22); the second type exemplified by the mammalian-like tobacco dehydrogenase [PMID 15821883] has dual dehydrogenase activities towards UDP-Glc (EC 1.1.1.22) and ethanol (EC 1.1.1.1). Similarly, biochemical analysis of UDP-glucuronate decarboxylases suggests that this enzyme may come in different forms [PMID 15821883].
